# C5-Branched dibasic acid metabolism - Arthrobacter agilis
KEGG pathway aagi00660
Organism: Arthrobacter agilis (Prokaryotes > Bacteria > Actinomycetota > Arthrobacter)
Genes are placed on KEGG's reference pathway by orthology. The organism may not use every step.
Only part of this genome's gene assignments is listed here.
Class: Metabolism > Carbohydrate metabolism

[Isoleucine biosynthesis, pyruvate => 2-oxobutanoate (module M00535, partly present)]
(1) Pyruvate => (R)-2-Methylmalate. Reaction R07399.
(2) (R)-2-Methylmalate <=> 2-Methylmaleate. (R)-2-Methylmalate <=> 2-Methylmaleate + H2O (R03896, EC 4.2.1.35). Catalysed by 3-isopropylmalate/(R)-2-methylmalate dehydratase large subunit: leuC (NCTC2676_1_01754); 3-isopropylmalate/(R)-2-methylmalate dehydratase small subunit: leuD (NCTC2676_1_01753).
(3) 2-Methylmaleate <=> D-erythro-3-Methylmalate. 2-Methylmaleate + H2O <=> D-erythro-3-Methylmalate (R03898, EC 4.2.1.35). Catalysed by 3-isopropylmalate/(R)-2-methylmalate dehydratase large subunit: leuC; 3-isopropylmalate/(R)-2-methylmalate dehydratase small subunit: leuD.
(4) D-erythro-3-Methylmalate <=> 2-Oxobutanoate. 2-Oxobutanoate + CO2 + NADH + H+ <=> D-erythro-3-Methylmalate + NAD+ (R00994, EC 1.1.1.85). Catalysed by 3-isopropylmalate dehydrogenase: leuB (NCTC2676_1_01771).

[Further reactions]
Pyruvate => (S)-2-Acetolactate. (S)-2-Acetolactate + CO2 <=> 2 Pyruvate (R00226, EC 2.2.1.6). Catalysed by acetolactate synthase I/II/III large subunit: ilvB (NCTC2676_1_00538), ilvB1 (NCTC2676_1_01781), ilvG (NCTC2676_1_02841); acetolactate synthase I/III small subunit: ilvH (NCTC2676_1_01780).
Itaconate <=> Itaconyl-CoA. ATP + Itaconate + CoA <=> ADP + Orthophosphate + Itaconyl-CoA (R02404, EC 6.2.1.5). Catalysed by succinyl-CoA synthetase alpha subunit: sucD (NCTC2676_1_00527); succinyl-CoA synthetase beta subunit: sucC (NCTC2676_1_00526).
